Galactose metabolism in Xenorhabdus ishibashii

Class: Carbohydrate metabolism. Proteins placed by automatic annotation (unreviewed entries).

Member: galactokinase (EC 2.7.1.6). Genes: galK (Xish_00795, A0A2D0KE12)
  alpha-D-galactose + ATP = alpha-D-galactose 1-phosphate + ADP + H(+) [RHEA:13553]
Member: UDP-glucose--hexose-1-phosphate uridylyltransferase (EC 2.7.7.12). Genes: Xish_00796 (A0A2D0KEK5)
  alpha-D-galactose 1-phosphate + UDP-alpha-D-glucose = alpha-D-glucose 1-phosphate + UDP-alpha-D-galactose [RHEA:13989]
Member: UDP-glucose 4-epimerase (EC 5.1.3.2). Genes: Xish_00797 (A0A2D0KE18)
  UDP-alpha-D-glucose = UDP-alpha-D-galactose [RHEA:22168]
